One subsystem of EMBL GEMs Myxococcus stipitatus DSM 14675, a genome-scale metabolic model of Myxococcus stipitatus DSM 14675: 3 reactions and 2 genes.
The model file names no subsystems; reactions are grouped by the subsystem or pathway that their identifiers have in BiGG, VMH, KEGG or MetaCyc, so a group may be only a fragment of its pathway.

1. HPA permease
   H+ [periplasm] + 3 Hydroxyphenylacetic acid [periplasm] → H+ [cytosol] + 3 Hydroxyphenylacetic acid [cytosol]
   Genes: WP_084668364.1

2. HPA monooxygenase, EC 1.14.14.9
   H+ + Nicotinamide adenine dinucleotide - reduced + O2 + 3 Hydroxyphenylacetic acid → H2O + Nicotinamide adenine dinucleotide + 3-4-Dihydroxyphenylacetate  (cytosol)

3. Phenylacetic acid transport via outer membrane porin
   Phenylacetic acid [extracellular space] ⇌ Phenylacetic acid [periplasm]
   Genes: WP_015351655.1

Subsystem: Aromatic Acid Breakdown